Organism: Saccharum spontaneum
Source: MapMan bin assignment (PLAZA 5.0)

Genes assigned to this bin (2):
- Sspon.03G0027070-1B
- Sspon.03G0027070-2C

MapMan bin: Photosynthesis > photophosphorylation > photosystem II > assembly > regulatory protein (Psb28)
Identifier: 1.1.1.3.9
Parent bin: Photosynthesis > photophosphorylation > photosystem II > assembly
